Receptor: Q2QVT8
Organism: Oryza sativa Japonica Group

Ligands in cell-cell communication lists:
1. Os01g0801500: listed by PlantPhoneDB; from orthologs
2. Os01g0827700: listed by PlantPhoneDB; from orthologs
3. Os05g0495900: listed by PlantPhoneDB; from orthologs
4. Os09g0482200: listed by PlantPhoneDB; from orthologs
5. Q0JI31: listed by PlantPhoneDB; from orthologs
6. Q8S5X7: listed by PlantPhoneDB; from orthologs